Organism: Hypericibacter adhaerens R5959, genome GCF_008728835.1 (Alphaproteobacteria); 4 of 46 orthologous groups of one pathway present.

- Cas4, CRISPR/Cas system-associated exonuclease Cas4, RecB family (COG1468): FRZ61_RS00690 (WP_191909230.1, 381 aa)
- Cas1, CRISPR-Cas system-associated integrase Cas1 (COG1518): FRZ61_RS23720 (WP_151120089.1, 307 aa)
- Csa3, CRISPR-associated protein Csa3, CARF domain (COG3415): FRZ61_RS01850 (WP_151114687.1, 316 aa), FRZ61_RS06070 (WP_151115732.1, 314 aa), FRZ61_RS14315 (WP_151118372.1, 316 aa)
- Cas9, CRISPR-Cas system type-II protein Cas9 (COG3513): FRZ61_RS23725 (WP_151120090.1, 1145 aa)
Not found in this genome: Cas3 (COG1203), Csm5 (COG1332), Cmr4 (COG1336), Csm3 (COG1337), Cas2 (COG1343), Cas10 (COG1353), Cmr1 (COG1367), Csm2 (COG1421), Csx1 (COG1517), Csm4 (COG1567), Cas6 (COG1583), Cmr6 (COG1604), Cas5 (COG1688), Cmr3 (COG1769), Cas7 (COG1857), Cas3 (COG2254), Cmr5 (COG3337), Cas7 (COG3649), Csm6 (COG4006), Cas4 (COG4343), Cas6a (COG5551), Cas10d (COG5930), Cas12a (COG5931), Cas3f (COG5932), Cas5f (COG5933), Cas6e (COG5934), Cas6f (COG5935), Cas7f (COG5936), Cas8a4 (COG5937), Cas8b1 (COG5938), Cas8b2 (COG5939), Cas8b3 (COG5940), Cas8c (COG5941), Cas8e (COG5942), Cas8f (COG5943), Cas8g1 (COG5944), Csb1gr7 (COG5945), Csb5gr5 (COG5946), Csc1gr5 (COG5947), Csc2gr7 (COG5948), Cse2gr11 (COG5949), Csx10gr5 (COG5950)

Pathway or system: CRISPR-Cas system.
